Chromatin organisation > DNA methylation > RNA-directed DNA methylation (RdDM) pathway > endoribonuclease (DCL3)
Glycine max, MapMan bin assignment (PLAZA 5.0)

Identifier: 12.5.1.8
Parent bin: Chromatin organisation > DNA methylation > RNA-directed DNA methylation (RdDM) pathway

Genes assigned to this bin (1):
- DCL3A (endoribonuclease dicer-like 3a)
